4-hydroxyphenylpyruvate biosynthesis

Organism: Boechera stricta
Source: BstrictaCyc enzyme list, placed on PMN pathways by enzyme name (computationally predicted pathway/genome database)

Identifier: PWY-5886
Synonyms: 4-hydroxyphenylpyruvic acid biosynthesis
Pathway class: Aromatic Compound Biosynthesis
Part of: superpathway of plastoquinol biosynthesis
Evidence in the reference record: computational

Summary (from the reference record of this pathway):
The conversion of L-tyrosine to 3-(4-hydroxyphenyl)pyruvate by an aminotransferase is a common reaction, found in most organisms. In some organisms it is part of degradative pathways (as in L-tyrosine degradation I) while in others it is part of biosynthetic pathways (as in plastoquinol-9 biosynthesis I). 3-(4-hydroxyphenyl)pyruvate is an central precursor, which is used for the synthesis of primary metabolites such as plastoquinone-9 and vitamin E, both important quinones found in all oxygenic photosynthetic organisms, as well as secondary metabolites, such as rosmarinate.

Reaction steps:
1. L-tyrosine + 2-oxoglutarate <=> 3-(4-hydroxyphenyl)pyruvate + L-glutamate (EC 2.6.1.1, 2.6.1.57, 2.6.1.5, 2.6.1.27; TYROSINE-AMINOTRANSFERASE-RXN)
   enzyme: tyrosine aminotransferase, encoded by Bostr.10273s0300, Bostr.15774s0308, Bostr.29044s0019, Bostr.26833s0879, Bostr.20129s0479

Genes (5): Bostr.10273s0300, Bostr.15774s0308, Bostr.29044s0019, Bostr.26833s0879, Bostr.20129s0479
